Methylglyoxal Metabolism in Thalassobacillus devorans MSP14
Subsystem of EMBL GEMs Thalassobacillus devorans MSP14, a genome-scale metabolic model of Thalassobacillus devorans MSP14. It holds 4 reactions and 7 genes.
The model file names no subsystems; reactions are grouped by the subsystem or pathway that their identifiers have in BiGG, VMH, KEGG or MetaCyc, so a group may be only a fragment of its pathway.

reaction | equation | compartment | EC | gene rule | PMID
Methylglyoxal synthase | Dihydroxyacetone phosphate → Methylglyoxal + Phosphate | cytosol | 4.2.3.3 | WP_028783015.1 or WP_028785187.1 (can also be spontaneous) | -
Aldose reductase (methylglyoxal) | H+ + Methylglyoxal + NADPH → Acetol + NADP+ | cytosol | 1.1.1.- | WP_028784322.1 | -
Lactoylglutathione lyase | Reduced glutathione + Methylglyoxal → (R)-S-Lactoylglutathione | cytosol | 4.4.1.5 | WP_028784251.1 | -
Hydroxyacylglutathione hydrolase | H2O + (R)-S-Lactoylglutathione → Reduced glutathione + H+ + D-Lactate | cytosol | 3.1.2.6 | WP_028781919.1 or WP_028782257.1 or WP_028783206.1 | -